# Glyoxylate and dicarboxylate metabolism - Cellulophaga lytica HI1
KEGG pathway clh00630
Organism: Cellulophaga lytica HI1 (Prokaryotes > Bacteria > Bacteroidota > Cellulophaga)
Genes are placed on KEGG's reference pathway by orthology. The organism may not use every step.
Class: Metabolism > Carbohydrate metabolism

Glyoxylate cycle (module M00012, partly present):
1) Acetyl-CoA + Oxaloacetate <=> Citrate. Citrate + CoA <=> Acetyl-CoA + H2O + Oxaloacetate (R00351, EC 2.3.3.1). Catalysed by citrate synthase: gltA (IX49_10815).
2) Citrate <=> cis-Aconitate. Citrate <=> cis-Aconitate + H2O (R01325, EC 4.2.1.3). Catalysed by aconitate hydratase: IX49_02040.
3) cis-Aconitate <=> Isocitrate. Isocitrate <=> cis-Aconitate + H2O (R01900, EC 4.2.1.3). Catalysed by aconitate hydratase: IX49_02040.
4) Isocitrate => Glyoxylate. Reaction R00479. No gene is listed for this step.
5) Acetyl-CoA + Glyoxylate => (S)-Malate. Reaction R00472 or R00473 then R10612. No gene is listed for this step.
6) (S)-Malate <=> Oxaloacetate. (S)-Malate + NAD+ <=> Oxaloacetate + NADH + H+ (R00342, EC 1.1.1.37). Catalysed by malate dehydrogenase: IX49_11450.

Propanoyl-CoA metabolism, propanoyl-CoA => succinyl-CoA (module M00741, partly present):
1) Propanoyl-CoA => (S)-Methylmalonyl-CoA. ATP + Propanoyl-CoA + HCO3- <=> ADP + Orthophosphate + (S)-Methylmalonyl-CoA (R01859, EC 6.4.1.3). Catalysed by propionyl-CoA carboxylase beta subunit: IX49_12120.
2) (S)-Methylmalonyl-CoA => (R)-Methylmalonyl-CoA. (R)-Methylmalonyl-CoA <=> (S)-Methylmalonyl-CoA (R02765, EC 5.1.99.1). Catalysed by methylmalonyl-CoA/ethylmalonyl-CoA epimerase: IX49_06340.
3) (R)-Methylmalonyl-CoA <=> Succinyl-CoA (R00833, EC 5.4.99.2). Catalysed by methylmalonyl-CoA mutase: IX49_00895, IX49_00900.

Further reactions:
* Acetyl-CoA => Acetoacetyl-CoA. 2 Acetyl-CoA <=> CoA + Acetoacetyl-CoA (R00238, EC 2.3.1.9). Catalysed by acetyl-CoA C-acetyltransferase: IX49_12100.
* (2S)-Ethylmalonyl-CoA <=> (2R)-Ethylmalonyl-CoA (R09979, EC 5.1.99.1). Catalysed by methylmalonyl-CoA/ethylmalonyl-CoA epimerase: IX49_06340.
* Hydrogen peroxide => Oxygen. 2 Hydrogen peroxide <=> Oxygen + 2 H2O (R00009, EC 1.11.1.6). Catalysed by catalase: IX49_15285.
* Glycine => L-Serine. 5,10-Methylenetetrahydrofolate + Glycine + H2O <=> Tetrahydrofolate + L-Serine (R00945, EC 2.1.2.1). Catalysed by glycine hydroxymethyltransferase: glyA (IX49_13380).
* Glycine => Ammonia. Glycine + Tetrahydrofolate + NAD+ <=> 5,10-Methylenetetrahydrofolate + Ammonia + CO2 + NADH + H+ (R01221, EC 1.4.1.27). Catalysed by glycine cleavage system P protein (glycine dehydrogenase): IX49_10350; dihydrolipoyl dehydrogenase: IX49_15245, IX49_00635; glycine cleavage system T protein (aminomethyltransferase): IX49_01110; glycine cleavage system H protein: IX49_09285.
* Glycolaldehyde <=> Glycolate. Glycolaldehyde + NAD+ + H2O <=> Glycolate + NADH + H+ (R01333, EC 1.2.1.21). Catalysed by lactaldehyde dehydrogenase / glycolaldehyde dehydrogenase: IX49_01755.
* L-Glutamate => L-Glutamine. ATP + L-Glutamate + Ammonia <=> ADP + Orthophosphate + L-Glutamine (R00253, EC 6.3.1.2). Catalysed by glutamine synthetase: IX49_11970, IX49_11975.
* D-Glycerate => 2-Phospho-D-glycerate. D-Glycerate + ATP <=> 2-Phospho-D-glycerate + ADP (R08572, EC 2.7.1.165). Catalysed by glycerate 2-kinase: IX49_03285.
* Acetate => Acetyl-CoA. ATP + Acetate + CoA <=> AMP + Diphosphate + Acetyl-CoA (R00235, EC 6.2.1.1). Catalysed by acetyl-CoA synthetase: IX49_09435.
* 4-Hydroxy-2-oxoglutarate <=> Pyruvate + Glyoxylate (R00470, EC 4.1.3.42). Catalysed by 2-dehydro-3-deoxyphosphogluconate aldolase / (4S)-4-hydroxy-2-oxoglutarate aldolase: IX49_08905, IX49_11810.
* N-Formylderivatives => Formate. 10-Formyltetrahydrofolate + H2O <=> Formate + Tetrahydrofolate (R00944, EC 3.5.1.10). Catalysed by formyltetrahydrofolate deformylase: IX49_01465.

Compounds on the reference map, across all species:
Oxygen; CO2; Ammonia; Pyruvate; Acetyl-CoA; L-Glutamate; 2-Oxoglutarate; Hydrogen peroxide; Acetate; Oxaloacetate; Glycine; Succinate; Glyoxylate; Formate; L-Glutamine; L-Serine; Succinyl-CoA; Propanoyl-CoA; Glycerone phosphate; Butanoyl-CoA; (S)-Malate; Citrate; Glycolate; Hydroxypyruvate; 3-Phospho-D-glycerate; Oxalate; D-Glycerate; Glycolaldehyde; Isocitrate; Oxalyl-CoA; Acetoacetyl-CoA; cis-Aconitate; meso-Tartaric acid; 2-Phospho-D-glycerate; (S)-Methylmalonyl-CoA; Formyl-CoA; Crotonoyl-CoA; Pentanoyl-CoA; (R,R)-Tartaric acid; Dihydroxyfumarate; 2-Phosphoglycolate; 4-Hydroxy-2-oxoglutarate; 2-Hydroxy-3-oxopropanoate; D-Ribulose 1,5-bisphosphate; (R)-Methylmalonyl-CoA; Ethylene glycol; Mesaconate; 3-Ethylmalate; 3-Oxalomalate; 3-Propylmalate; Formyl phosphate; 2-Hydroxy-3-oxoadipate; 2-Hydroxy-3-oxosuccinate; trans-2,3-Epoxysuccinate; (R)-3-Hydroxybutanoyl-CoA; L-threo-3-Methylaspartate; L-Malyl-CoA; L-erythro-3-Methylmalyl-CoA; 2-Methylfumaryl-CoA; N-Formylderivatives; (2S)-Ethylmalonyl-CoA; (2S)-Methylsuccinyl-CoA; (2R)-Ethylmalonyl-CoA; D-Ribulose 1-phosphate

Modules complete in this genome:
* Glycine cleavage system (M00621)

Related pathways:
* Glycolysis / Gluconeogenesis; Citrate cycle (TCA cycle); Pentose phosphate pathway; Ascorbate and aldarate metabolism; Fatty acid degradation; Purine metabolism; Alanine, aspartate and glutamate metabolism; Glycine, serine and threonine metabolism; Pyruvate metabolism; Carbon fixation by Calvin cycle; Vitamin B6 metabolism; Nitrogen metabolism
